L-lysine biosynthesis via DAP pathway in Clostridium homopropionicum DSM 5847

Class: Amino-acid biosynthesis. Proteins placed by automatic annotation (unreviewed entries).

Sub-pathway: (S)-tetrahydrodipicolinate from L-aspartate
Step 1 of 4: aspartate kinase (EC 2.7.2.4). Genes: lysC (CLHOM_04730, A0A0L6ZD34), yclM (CLHOM_01490, A0A0L6ZFB7)
  L-aspartate + ATP = 4-phospho-L-aspartate + ADP [RHEA:23776]
Step 2 of 4: aspartate-semialdehyde dehydrogenase (EC 1.2.1.11). Genes: asd2 (CLHOM_14150, A0A0L6ZB77)
  L-aspartate 4-semialdehyde + phosphate + NADP(+) = 4-phospho-L-aspartate + NADPH + H(+) [RHEA:24284]
Step 3 of 4: 4-hydroxy-tetrahydrodipicolinate synthase (EC 4.3.3.7). Genes: dapA_1 (CLHOM_14140, A0A0L6ZB80)
  L-aspartate 4-semialdehyde + pyruvate = (2S,4S)-4-hydroxy-2,3,4,5-tetrahydrodipicolinate + H2O + H(+) [RHEA:34171]
Step 4 of 4: 4-hydroxy-tetrahydrodipicolinate reductase (EC 1.17.1.8). Genes: dapB_1 (CLHOM_14130, A0A0L6ZB65)
  (S)-2,3,4,5-tetrahydrodipicolinate + NAD(+) + H2O = (2S,4S)-4-hydroxy-2,3,4,5-tetrahydrodipicolinate + NADH + H(+) [RHEA:35323]
  (S)-2,3,4,5-tetrahydrodipicolinate + NADP(+) + H2O = (2S,4S)-4-hydroxy-2,3,4,5-tetrahydrodipicolinate + NADPH + H(+) [RHEA:35331]
Step 4 of 4: 4-hydroxy-tetrahydrodipicolinate reductase (EC 1.17.1.8). Genes: dapB_2 (CLHOM_26070, A0A0L6Z7C0)
  (S)-2,3,4,5-tetrahydrodipicolinate + NADP(+) + H2O = (2S,4S)-4-hydroxy-2,3,4,5-tetrahydrodipicolinate + NADPH + H(+) [RHEA:35331]
  (S)-2,3,4,5-tetrahydrodipicolinate + NAD(+) + H2O = (2S,4S)-4-hydroxy-2,3,4,5-tetrahydrodipicolinate + NADH + H(+) [RHEA:35323]

Sub-pathway: LL-2,6-diaminopimelate from (S)-tetrahydrodipicolinate (acetylase route)
Step 1 of 3: tetrahydrodipicolinate N-acetyltransferase (EC 2.3.1.89). Genes: dapH (CLHOM_14110, A0A0L6ZB79)
  (S)-2,3,4,5-tetrahydrodipicolinate + acetyl-CoA + H2O = L-2-acetamido-6-oxoheptanedioate + CoA [RHEA:13085]

Sub-pathway: DL-2,6-diaminopimelate from LL-2,6-diaminopimelate
Step 1 of 1: diaminopimelate epimerase (EC 5.1.1.7). Genes: dapF_2 (CLHOM_33860, A0A0L6Z683), dapF_1 (CLHOM_05500, A0A0L6ZDD1)
  (2S,6S)-2,6-diaminopimelate = meso-2,6-diaminopimelate [RHEA:15393]

Sub-pathway: L-lysine from DL-2,6-diaminopimelate
Step 1 of 1: diaminopimelate decarboxylase (EC 4.1.1.20). Genes: lysA_1 (CLHOM_09430, A0A0L6ZCV3)
  meso-2,6-diaminopimelate + H(+) = L-lysine + CO2 [RHEA:15101]
